Gut microbiome atlas model msp_0740: Fructose and mannose metabolism
Organism: unclassified Lachnospiraceae (metagenomic species pangenome msp_0740)
3 reactions.
The model file names no subsystems; reactions are grouped by the subsystem or pathway that their identifiers have in BiGG, VMH, KEGG or MetaCyc, so a group may be only a fragment of its pathway.

reaction | equation | compartment | EC | gene rule | PMID
rxn01870: D-Fructose 1-phosphate D-glyceraldehyde-3-phosphate-lyase | D-fructose-1-phosphate → Glycerone-phosphate + D-Glyceraldehyde | cytosol | 4.1.2.13 | - | -
rxn00780: ATP:D-glyceraldehyde 3-phosphotransferase | ATP + D-Glyceraldehyde → ADP + Glyceraldehyde3-phosphate | cytosol | 2.7.1.28 | - | -
rxn02263: L-Fucose ketol-isomerase | L-Fucose ⇌ L-Fuculose | cytosol | 5.3.1.25 | - | -